Organism: Eptatretus burgeri. Proteins placed by automatic annotation (unreviewed entries).

Sub-pathway: L-kynurenine from L-tryptophan
Step 1 of 2: tryptophan 2,3-dioxygenase (EC 1.13.11.11). Genes: TDO2 (A0A8C4RCD8)
  L-tryptophan + O2 = N-formyl-L-kynurenine [RHEA:24536]

Pathway: L-tryptophan degradation via kynurenine pathway (amino-acid degradation) in Eptatretus burgeri.
